MapMan bin: 18 > 9 > 2
Species: Solanum tuberosum
Database: MapMan bin assignment (Mercator4 v7, UniTato)
Identifier: 18.9.2
Parent bin: Protein modification > peptide cyclisation

Genes assigned to this bin (1):
- Soltu.DM.08G017280
